Nicotinate and nicotinamide metabolism - Xiashengella succiniciproducens
KEGG pathway alkq00760
Organism: Xiashengella succiniciproducens (Prokaryotes > Bacteria > Bacteroidota > Xiashengella)
Genes are placed on KEGG's reference pathway by orthology. The organism may not use every step.
Class: Metabolism > Metabolism of cofactors and vitamins

NAD biosynthesis, aspartate => quinolinate => NAD (module M00115, complete in this genome)
1) L-Aspartate => Iminoaspartate. L-Aspartate + Oxygen <=> Iminoaspartate + Hydrogen peroxide (R00481, EC 1.4.3.16). Catalysed by L-aspartate oxidase: nadB (M9189_12875).
2) Iminoaspartate => Quinolinate. Quinolinate + 2 H2O + Orthophosphate <=> Iminoaspartate + Glycerone phosphate (R04292, EC 2.5.1.72). Catalysed by quinolinate synthase: nadA (M9189_00430).
3) Quinolinate => Nicotinate D-ribonucleotide. Nicotinate D-ribonucleotide + Diphosphate + CO2 <=> Quinolinate + 5-Phospho-alpha-D-ribose 1-diphosphate (R03348, EC 2.4.2.19). Catalysed by nicotinate-nucleotide pyrophosphorylase (carboxylating): nadC (M9189_02570).
4) Nicotinate D-ribonucleotide <=> Deamino-NAD+. ATP + Nicotinate D-ribonucleotide <=> Diphosphate + Deamino-NAD+ (R03005, EC 2.7.7.18). Catalysed by nicotinate-nucleotide adenylyltransferase: nadD (M9189_04230).
5) Deamino-NAD+ => NAD+. ATP + Deamino-NAD+ + L-Glutamine + H2O <=> AMP + Diphosphate + NAD+ + L-Glutamate (R00257, EC 6.3.5.1). Catalysed by NAD+ synthase (glutamine-hydrolysing): M9189_10710.

Further reactions
  Nicotinate D-ribonucleotide => Nicotinate D-ribonucleoside. Nicotinate D-ribonucleotide + H2O <=> Nicotinate D-ribonucleoside + Orthophosphate (R03346, EC 3.1.3.5). Catalysed by 5'-nucleotidase: M9189_08305; 5'/3'-nucleotidase: surE (M9189_10315).
  Nicotinate D-ribonucleoside <=> Nicotinate. Nicotinate D-ribonucleoside + Orthophosphate <=> Nicotinate + alpha-D-Ribose 1-phosphate + H+ (R02295, EC 2.4.2.1). Catalysed by purine-nucleoside phosphorylase: M9189_12540.
  Nicotinamide => Nicotinate. Nicotinamide + H2O <=> Nicotinate + Ammonia (R01268, EC 3.5.1.19). Catalysed by nicotinamidase/pyrazinamidase: pncA (M9189_06960).
  Nicotinamide D-ribonucleotide <=> NAD+. ATP + Nicotinamide D-ribonucleotide <=> Diphosphate + NAD+ (R00137, EC 2.7.7.18). Catalysed by nicotinate-nucleotide adenylyltransferase: nadD.
  NAD+ => NADP+. ATP + NAD+ <=> ADP + NADP+ (R00104, EC 2.7.1.23). Catalysed by NAD+ kinase: M9189_02445.
  NAD+ => Nicotinamide. NAD+ + Histone N6-acetyl-L-lysine + H2O <=> Nicotinamide + Histone-L-lysine + O-Acetyl-ADP-ribose + H+ (R10633, EC 2.3.1.286). Catalysed by NAD-dependent protein deacetylase/lipoamidase: M9189_04870.
  NAD+ => Nicotinamide. NAD+ + Protein N6-acetyl-L-lysine + H2O <=> Nicotinamide + Protein lysine + O-Acetyl-ADP-ribose + H+ (R10634, EC 2.3.1.286). Catalysed by NAD-dependent protein deacetylase/lipoamidase: M9189_04870.
  Nicotinamide D-ribonucleotide => Nicotinamide-beta-riboside. Nicotinamide D-ribonucleotide + H2O <=> Nicotinamide-beta-riboside + Orthophosphate (R02323, EC 3.1.3.5). Catalysed by 5'-nucleotidase: M9189_08305; 5'/3'-nucleotidase: surE.
  Nicotinamide-beta-riboside <=> Nicotinamide. Nicotinamide-beta-riboside + Orthophosphate <=> Nicotinamide + alpha-D-Ribose 1-phosphate (R02294, EC 2.4.2.1). Catalysed by purine-nucleoside phosphorylase: M9189_12540.

Modules complete in this genome
  NAD biosynthesis, aspartate => quinolinate => NAD (M00115)
